L-proline biosynthesis in candidate division MSBL1 archaeon SCGC-AAA261C02

Class: Amino-acid biosynthesis. Proteins placed by automatic annotation (unreviewed entries).

Sub-pathway: L-proline from L-glutamate 5-semialdehyde
Step 1 of 1: pyrroline-5-carboxylate reductase (EC 1.5.1.2). Genes: proC (AKJ42_02270, A0A133V0C7)
  L-proline + NADP(+) = (S)-1-pyrroline-5-carboxylate + NADPH + 2 H(+) [RHEA:14109]
  L-proline + NAD(+) = (S)-1-pyrroline-5-carboxylate + NADH + 2 H(+) [RHEA:14105]
